Multi-process regulation > phosphatidylinositol and inositol phosphate system > degradation > phosphatidylinositol phospholipase C (PI-PLC)
Spirodela polyrhiza, MapMan bin assignment (PLAZA 5.0)

Identifier: 27.5.2.8
Parent bin: Multi-process regulation > phosphatidylinositol and inositol phosphate system > degradation

Genes assigned to this bin (2):
- Spipo23G0035400
- Spipo6G0066100
